5-phospho-alpha-D-ribose 1-diphosphate biosynthesis in Rhodoferax sediminis

Class: Metabolic intermediate biosynthesis. Proteins placed by automatic annotation (unreviewed entries).

Sub-pathway: 5-phospho-alpha-D-ribose 1-diphosphate from D-ribose 5-phosphate (route I)
Step 1 of 1: ribose-phosphate diphosphokinase (EC 2.7.6.1). Genes: prs (EUB48_06045, A0A515D911)
  D-ribose 5-phosphate + ATP = 5-phospho-alpha-D-ribose 1-diphosphate + AMP + H(+) [RHEA:15609]
